Phytoene biosynthesis in Streptomyces swartbergensis

Class: Carotenoid biosynthesis. Proteins placed by automatic annotation (unreviewed entries).

Other members. Genes: CA983_07785 (A0A243S9W3)
